Riboflavin biosynthesis in Candidatus Nitrosopumilus sediminis

Class: Cofactor biosynthesis. Proteins placed by automatic annotation (unreviewed entries).

Sub-pathway: 2-hydroxy-3-oxobutyl phosphate from D-ribulose 5-phosphate
Step 1 of 1: 3,4-dihydroxy-2-butanone-4-phosphate synthase (EC 4.1.99.12). Genes: NSED_08745 (K0BH03)
  D-ribulose 5-phosphate = (2S)-2-hydroxy-3-oxobutyl phosphate + formate + H(+) [RHEA:18457]

Sub-pathway: riboflavin from 2-hydroxy-3-oxobutyl phosphate and 5-amino-6-(D-ribitylamino)uracil
Step 1 of 2: 6,7-dimethyl-8-ribityllumazine synthase (EC 2.5.1.78). Genes: ribH (NSED_08740, K0BER5)
  (2S)-2-hydroxy-3-oxobutyl phosphate + 5-amino-6-(D-ribitylamino)uracil = 6,7-dimethyl-8-(1-D-ribityl)lumazine + phosphate + 2 H2O + H(+) [RHEA:26152]

Not placed at a step:
Member: 2,5-diamino-6-(ribosylamino)-4(3H)-pyrimidinone 5'-phosphate reductase (EC 1.1.1.302). Genes: NSED_08725 (K0BEQ6)
  2,5-diamino-6-(1-D-ribitylamino)pyrimidin-4(3H)-one 5'-phosphate + NAD(+) = 2,5-diamino-6-(1-D-ribosylamino)pyrimidin-4(3H)-one 5'-phosphate + NADH + H(+) [RHEA:27274]
  2,5-diamino-6-(1-D-ribitylamino)pyrimidin-4(3H)-one 5'-phosphate + NADP(+) = 2,5-diamino-6-(1-D-ribosylamino)pyrimidin-4(3H)-one 5'-phosphate + NADPH + H(+) [RHEA:27278]
